Protoporphyrin-IX biosynthesis in Aspergillus calidoustus

Class: Porphyrin-containing compound metabolism. Proteins placed by automatic annotation (unreviewed entries).

Sub-pathway: 5-aminolevulinate from glycine
Step 1 of 1: 5-aminolevulinate synthase (EC 2.3.1.37). Genes: ASPCAL13086 (A0A0U5GF95)
  succinyl-CoA + glycine + H(+) = 5-aminolevulinate + CO2 + CoA [RHEA:12921]

Sub-pathway: coproporphyrinogen-III from 5-aminolevulinate
Step 1 of 4: porphobilinogen synthase (EC 4.2.1.24). Genes: ASPCAL14500 (A0A0U5GHS8)
  2 5-aminolevulinate = porphobilinogen + 2 H2O + H(+) [RHEA:24064]
Step 2 of 4: hydroxymethylbilane synthase (EC 2.5.1.61). Genes: ASPCAL01585 (A0A0U5C367), ASPCAL04405 (A0A0U5FUR2)
  4 porphobilinogen + H2O = hydroxymethylbilane + 4 NH4(+) [RHEA:13185]
Step 4 of 4: uroporphyrinogen decarboxylase (EC 4.1.1.37). Genes: ASPCAL07380 (A0A0U5G2P1)
  uroporphyrinogen III + 4 H(+) = coproporphyrinogen III + 4 CO2 [RHEA:19865]
  uroporphyrinogen I + 4 H(+) = coproporphyrinogen I + 4 CO2 [RHEA:31239]

Sub-pathway: protoporphyrin-IX from protoporphyrinogen-IX
Step 1 of 1: protoporphyrinogen oxidase (EC 1.3.3.4). Genes: ASPCAL08611 (A0A0U5CQT7)
  protoporphyrinogen IX + 3 O2 = protoporphyrin IX + 3 H2O2 [RHEA:25576]

Not placed at a step:
Other members. Genes: ASPCAL02095 (A0A0U5GKQ0), ASPCAL08118 (A0A0U5HIY5)
